A KEGG organism pathway
Organism: Acinetobacter bouvetii (Prokaryotes > Bacteria > other Gammaproteobacteria > Acinetobacter)
Genes are placed on KEGG's reference pathway by orthology. The organism may not use every step.

## Reaction sequence 1 (genes listed for only part of it)
1. D-Erythrose 4-phosphate <=> 4-Phospho-D-erythronate. Reaction R01825. No gene is listed for this step.
2. 4-Phospho-D-erythronate <=> 2-Oxo-3-hydroxy-4-phosphobutanoate. 4-Phospho-D-erythronate + NAD+ <=> 2-Oxo-3-hydroxy-4-phosphobutanoate + NADH + H+ (R04210, EC 1.1.1.290). Catalysed by erythronate-4-phosphate dehydrogenase: pdxB (ACBO_21720).
3. 2-Oxo-3-hydroxy-4-phosphobutanoate <=> O-Phospho-4-hydroxy-L-threonine. O-Phospho-4-hydroxy-L-threonine + 2-Oxoglutarate <=> 2-Oxo-3-hydroxy-4-phosphobutanoate + L-Glutamate (R05085, EC 2.6.1.52). Catalysed by phosphoserine aminotransferase: serC (ACBO_21350).
4. O-Phospho-4-hydroxy-L-threonine => 2-Amino-3-oxo-4-phosphonooxybutyrate. O-Phospho-4-hydroxy-L-threonine + NAD+ <=> 2-Amino-3-oxo-4-phosphonooxybutyrate + NADH + H+ (R05681, EC 1.1.1.262). Catalysed by 4-hydroxythreonine-4-phosphate dehydrogenase: pdxA (ACBO_25500).
5. 2-Amino-3-oxo-4-phosphonooxybutyrate => 3-Amino-2-oxopropyl phosphate. 2-Amino-3-oxo-4-phosphonooxybutyrate <=> 3-Amino-2-oxopropyl phosphate + CO2 (R07406, EC 1.1.1.262). Catalysed by 4-hydroxythreonine-4-phosphate dehydrogenase: pdxA.
6. 3-Amino-2-oxopropyl phosphate => Pyridoxine phosphate. 3-Amino-2-oxopropyl phosphate + 1-Deoxy-D-xylulose 5-phosphate <=> Pyridoxine phosphate + Orthophosphate + 2 H2O (R05838, EC 2.6.99.2). Catalysed by pyridoxine 5-phosphate synthase: pdxJ (ACBO_20540).
7. Pyridoxine phosphate => Pyridoxal phosphate. Pyridoxine phosphate + Oxygen <=> Hydrogen peroxide + Pyridoxal phosphate (R00278, EC 1.4.3.5). Catalysed by pyridoxamine 5'-phosphate oxidase: pdxH (ACBO_29690).

## Further reactions
O-Phospho-4-hydroxy-L-threonine => 4-Hydroxy-L-threonine. O-Phospho-4-hydroxy-L-threonine + H2O <=> 4-Hydroxy-L-threonine + Orthophosphate (R05086, EC 4.2.3.1). Catalysed by threonine synthase: thrC (ACBO_02160).
Pyridoxine <=> Pyridoxal. Pyridoxine + Oxygen <=> Pyridoxal + Hydrogen peroxide (R01711, EC 1.4.3.5). Catalysed by pyridoxamine 5'-phosphate oxidase: pdxH.
Pyridoxamine phosphate => Pyridoxal phosphate. Pyridoxamine phosphate + H2O + Oxygen <=> Pyridoxal phosphate + Ammonia + Hydrogen peroxide (R00277, EC 1.4.3.5). Catalysed by pyridoxamine 5'-phosphate oxidase: pdxH.
Pyridoxamine <=> Pyridoxal. Pyridoxamine + H2O + Oxygen <=> Pyridoxal + Ammonia + Hydrogen peroxide (R01710, EC 1.4.3.5). Catalysed by pyridoxamine 5'-phosphate oxidase: pdxH.

Name of this pathway: Vitamin B6 metabolism - Acinetobacter bouvetii
KEGG pathway abou00750
Class: Metabolism > Metabolism of cofactors and vitamins
